AMP biosynthesis via de novo pathway in Jezberella montanilacus

Class: Purine metabolism. Proteins placed by automatic annotation (unreviewed entries).

Sub-pathway: AMP from IMP
Step 1 of 2: adenylosuccinate synthase (EC 6.3.4.4). Genes: purA (BCM14_2771, A0A2T0XC74)
  IMP + L-aspartate + GTP = N(6)-(1,2-dicarboxyethyl)-AMP + GDP + phosphate + 2 H(+) [RHEA:15753]
Step 2 of 2: adenylosuccinate lyase (EC 4.3.2.2). Genes: BCM14_0282 (A0A2T0XNL0)
  (2S)-2-[5-amino-1-(5-phospho-beta-D-ribosyl)imidazole-4-carboxamido]succinate = 5-amino-1-(5-phospho-beta-D-ribosyl)imidazole-4-carboxamide + fumarate [RHEA:23920]
  N(6)-(1,2-dicarboxyethyl)-AMP = fumarate + AMP [RHEA:16853]
